Cell cycle - Caulobacter - Paracoccus alcaliphilus
KEGG pathway palp04112
Organism: Paracoccus alcaliphilus (Prokaryotes > Bacteria > Alphaproteobacteria > Paracoccus)
The steps and any description are KEGG's general ones. This genome's genes are matched to them by orthology.
Class: Cellular Processes > Cell growth and death

Interactions and regulation (reference wiring, genes placed by orthology):
  dnaA induces expression of JHW40_07420 [dnaB].
  lon inhibits JHW40_00245 [ccrM].

Genes:
  lon (JHW40_09760): endopeptidase La [K01338; EC 3.4.21.53]
  JHW40_03540: ATP-dependent Clp protease proteolytic subunit [K01358; EC 3.4.21.92]
  JHW40_10740: ATP-dependent Clp protease proteolytic subunit [K01358; EC 3.4.21.92]
  dnaA (JHW40_00005): chromosomal replication initiator protein [K02313]
  JHW40_07420: replicative DNA helicase [K02314; EC 5.6.2.3]
  JHW40_13210: diguanylate cyclase [K02488; EC 2.7.7.65]
  JHW40_07280: UDP-N-acetylglucosamine--N-acetylmuramyl-(pentapeptide) pyrophosphoryl-undecaprenol N-acetylglucosamine transferase [K02563; EC 2.4.1.227]
  ftsZ (JHW40_07315): cell division protein FtsZ [K03531]
  clpX (JHW40_10745): ATP-dependent Clp protease ATP-binding subunit ClpX [K03544]
  JHW40_07275: cell division protein FtsW [K03588; EC 2.4.99.28]
  ftsA (JHW40_07310): cell division protein FtsA [K03590]
  rseP (JHW40_16095): regulator of sigma E protease [K11749; EC 3.4.24.-]
  JHW40_00245: site-specific DNA-methyltransferase [K13581; EC 2.1.1.72]
  JHW40_09235: response regulator [K13587; EC 2.7.13.3]
